# Pentose and glucuronate interconversions - Pandoraea oxalativorans
KEGG pathway pox00040
Organism: Pandoraea oxalativorans (Prokaryotes > Bacteria > Betaproteobacteria > Pandoraea)
Derived from the reference map by orthology, which does not show that the pathway is active here.
Class: Metabolism > Carbohydrate metabolism

[Reactions]
- UDP-glucose <=> UDP-glucuronate. UDP-glucose + H2O + 2 NAD+ <=> UDP-glucuronate + 2 NADH + 2 H+ (R00286, EC 1.1.1.22). Catalysed by UDPglucose 6-dehydrogenase: MB84_10810.
- D-Glucose 1-phosphate => UDP-glucose. UTP + D-Glucose 1-phosphate <=> Diphosphate + UDP-glucose (R00289, EC 2.7.7.9). Catalysed by UTP--glucose-1-phosphate uridylyltransferase: MB84_20930.
- 2,5-Dioxopentanoate => 2-Oxoglutarate. 2,5-Dioxopentanoate + NADP+ + H2O <=> 2-Oxoglutarate + NADPH + H+ (R00264, EC 1.2.1.26). Catalysed by 2,5-dioxopentanoate dehydrogenase: MB84_24750.
- D-Ribulose 5-phosphate <=> D-Xylulose 5-phosphate (R01529, EC 5.1.3.1). Catalysed by ribulose-phosphate 3-epimerase: MB84_01815.
